Cell wall organisation > hemicellulose > xylan > modification and degradation
Solanum lycopersicum, MapMan bin assignment (MapMan store resource 539)

Identifier: 21.2.2.2
Parent bin: Cell wall organisation > hemicellulose > xylan
Child terms with annotated genes: Cell wall organisation > hemicellulose > xylan > modification and degradation > O-acetyltransferase (RWA) (3); Cell wall organisation > hemicellulose > xylan > modification and degradation > xylan O-acetyltransferase (XOAT) (17); Cell wall organisation > hemicellulose > xylan > modification and degradation > glucuronoxylan 4-O-methyltransferase (3); Cell wall organisation > hemicellulose > xylan > modification and degradation > endo-beta-1,4-xylanase (2)

Cell wall organisation > hemicellulose > xylan > modification and degradation > O-acetyltransferase (RWA) (3):
- LOC101254052 (protein REDUCED WALL ACETYLATION-like)
- LOC101268423 (protein REDUCED WALL ACETYLATION 2)
- Solyc03g005830

Cell wall organisation > hemicellulose > xylan > modification and degradation > xylan O-acetyltransferase (XOAT) (17):
- LOC101244835 (protein trichome birefringence-like 34)
- LOC101247477 (protein trichome birefringence-like 3)
- LOC101248326 (protein trichome birefringence-like 3)
- LOC101250702 (xylan O-acetyltransferase 1-like)
- LOC101250893 (xylan O-acetyltransferase 1-like)
- LOC101251781 (protein trichome birefringence-like 33)
- LOC101252137 (protein trichome birefringence-like 34)
- LOC101254673 (protein trichome birefringence-like 33)
- LOC101257124 (protein trichome birefringence-like 35)
- LOC101260212 (xylan O-acetyltransferase 1)
- LOC101261121 (protein trichome birefringence-like 33)
- LOC101263677 (protein trichome birefringence-like 31)
- LOC101264049 (protein trichome birefringence-like 34)
- LOC101267826 (protein trichome birefringence-like 42)
- LOC101268733 (protein trichome birefringence-like 34)
- Solyc05g052430
- Solyc06g050920

Cell wall organisation > hemicellulose > xylan > modification and degradation > glucuronoxylan 4-O-methyltransferase (3):
- Solyc01g103360
- Solyc06g064800
- Solyc11g031950

Cell wall organisation > hemicellulose > xylan > modification and degradation > endo-beta-1,4-xylanase (2):
- LOC101253570 (endo-1,4-beta-xylanase 1-like)
- Solyc04g077190
